Organism: Brassica oleracea
Source: MapMan bin assignment (PLAZA 5.0)

Genes assigned to this bin (7):
BolC1t04033H, BolC2t07780H, BolC3t14106H, BolC4t25709H, BolC5t32029H, BolC7t41925H, BolC9t57383H

MapMan bin: Nutrient uptake > metal homeostasis > iron > regulation > signal transduction factor (PRI1)
Identifier: 25.4.2.1.2
Parent bin: Nutrient uptake > metal homeostasis > iron > regulation
